Schopf-Schulz-Passarge syndrome
Mus musculus, Rat Genome Database disease ontology annotations

An ectodermal dysplasia characterized by multiple eyelid apocrine hidrocystomas, palmoplantar keratoderma, hypotrichosis, hypodontia and nail dystrophy that has material basis in homozygous or compound heterozygous mutation in the WNT10A gene on chromosome 2q35.

Identifier: DOID:0111647
Synonyms: eccrine tumors-ectodermal dysplasia; eccrine tumors with ectodermal dysplasia; keratosis palmoplantaris-cystic eyelids-hypodontia-hypotrichosis syndrome; keratosis palmoplantaris with cystic eyelids, hypodontia, and hypotrichosis; palmoplantar hyperkeratosis-cystic eyelids-hypodontia-hypotrichosis syndrome; palmoplantar keratoderma-cystic eyelids-hypodontia-hypotrichosis syndrome
Parent terms: is a autosomal dominant disease; is a anodontia; is a ectodermal dysplasia; is a eyelid benign neoplasm; is a palmoplantar keratosis; is a hypotrichosis
Evidence codes: ISO sequence orthology

Genes annotated directly (1):
- Wnt10a (WNT family member 10A): ISO from CTD; ISO from OMIM; ISO from ClinVar PMID:16199547
